Protoporphyrin-IX biosynthesis in Myroides marinus

Class: Porphyrin-containing compound metabolism. Proteins placed by automatic annotation (unreviewed entries).

Sub-pathway: 5-aminolevulinate from L-glutamyl-tRNA(Glu)
Step 1 of 2: glutamyl-tRNA reductase (EC 1.2.1.70). Genes: hemA (AV926_05435, A0A164A575)
  (S)-4-amino-5-oxopentanoate + tRNA(Glu) + NADP(+) = L-glutamyl-tRNA(Glu) + NADPH + H(+) [RHEA:12344]
Step 2 of 2: glutamate-1-semialdehyde 2,1-aminomutase (EC 5.4.3.8). Genes: hemL (AV926_00115, A0A164A8S5)
  (S)-4-amino-5-oxopentanoate = 5-aminolevulinate [RHEA:14265]

Sub-pathway: coproporphyrinogen-III from 5-aminolevulinate
Step 1 of 4: porphobilinogen synthase (EC 4.2.1.24). Genes: AV926_05465 (A0A164A5D3)
  2 5-aminolevulinate = porphobilinogen + 2 H2O + H(+) [RHEA:24064]
Step 4 of 4: uroporphyrinogen decarboxylase (EC 4.1.1.37). Genes: hemE (AV926_05450, A0A164A582)
  uroporphyrinogen III + 4 H(+) = coproporphyrinogen III + 4 CO2 [RHEA:19865]

Sub-pathway: protoporphyrinogen-IX from coproporphyrinogen-III (AdoMet route)
Step 1 of 1: coproporphyrinogen dehydrogenase (EC 1.3.98.3). Genes: AV926_03450 (A0A161UBD5)
  coproporphyrinogen III + 2 S-adenosyl-L-methionine = protoporphyrinogen IX + 2 5'-deoxyadenosine + 2 L-methionine + 2 CO2 [RHEA:15425]

Sub-pathway: protoporphyrin-IX from protoporphyrinogen-IX
Step 1 of 1. Genes: AV926_05420 (A0A161SB65)
  protoporphyrinogen IX + 3 A = protoporphyrin IX + 3 AH2 [RHEA:62000]
